A KEGG organism pathway
Organism: Leptospira kobayashii (Prokaryotes > Bacteria > Spirochaetota > Leptospira)
Projected from a reference pathway through KEGG orthologs, so not all of it need apply to this organism.

## Reactions
- 3-Hydroxy-3-(4-methylpent-3-en-1-yl)glutaryl-CoA => 7-Methyl-3-oxo-6-octenoyl-CoA. 3-Hydroxy-3-(4-methylpent-3-en-1-yl)glutaryl-CoA <=> 7-Methyl-3-oxo-6-octenoyl-CoA + Acetate (R08090, EC 4.1.3.4). Catalysed by hydroxymethylglutaryl-CoA lyase: LPTSP3_g20180.
- 7-Methyl-3-oxo-6-octenoyl-CoA => 5-Methylhex-4-enoyl-CoA. 7-Methyl-3-oxo-6-octenoyl-CoA + CoA <=> 5-Methylhex-4-enoyl-CoA + Acetyl-CoA (R08091, EC 2.3.1.16). Catalysed by acetyl-CoA acyltransferase: LPTSP3_g17230, LPTSP3_g30500.
- 5-Methyl-3-oxo-4-hexenoyl-CoA => 3-Methylcrotonyl-CoA. 5-Methyl-3-oxo-4-hexenoyl-CoA + CoA <=> 3-Methylcrotonyl-CoA + Acetyl-CoA (R08095, EC 2.3.1.16). Catalysed by acetyl-CoA acyltransferase: LPTSP3_g17230, LPTSP3_g30500.

This pathway is Pinene, camphor and geraniol degradation - Leptospira kobayashii.
KEGG pathway lkb00907
Class: Metabolism > Metabolism of terpenoids and polyketides
